Organism: Pneumocystis jirovecii RU7. Proteins placed by automatic annotation (unreviewed entries).

Sub-pathway: AMP from adenosine
Step 1 of 1: adenosine kinase (EC 2.7.1.20). Genes: T551_00943 (A0A0W4ZTG6)
  adenosine + ATP = AMP + ADP + H(+) [RHEA:20824]

Pathway: AMP biosynthesis via salvage pathway (purine metabolism) in Pneumocystis jirovecii RU7.
